Organism: Rattus norvegicus (translated from human by orthology)

Regulation collected from pathway and interaction resources:
1. Tgfa (Protransforming growth factor alpha) acts on [this gene product] [Cellinker; PMID 27635238]
2. A0A8I5ZMQ8 induces transcription of [this gene product] [DoRothEA-A, HOCOMOCO, JASPAR, ORegAnno, PAZAR, DoRothEA confidence A; PMID 22951020]
3. Foxp3 regulates transcription of [this gene product] [HTRIdb; PMID 20554955]

Target: Cnih1
Identifier: A0A0G2K112